Type II secretion/Type IV pili in Wenyingzhuangia fucanilytica CZ1127

Genome GCF_001697185.1 (Bacteroidota); 1 of 27 orthologous groups present.

- PilF, Type IV pilus assembly pilotin PilF, contains TPR repeats (COG3063): AXE80_RS13560 (WP_068828282.1, 744 aa)
Not found in this genome: EpsS (COG6003), FimT (COG4970), GspC (COG3031), GspD (COG1450), GspE (COG2804), GspF (COG1459), GspL (COG4972), GspM (COG3166), GspN (COG6001), GspO (COG1989), GspO (COG2165), GspS (COG6002), ComE (COG4796), PulJ (COG4795), PilO (COG3167), FimV (COG3170), PilA (COG4969), PilE (COG4968), PilJ (COG6004), PilT (COG2805), PilV (COG4967), PilW (COG4966), PilX (COG4726), PilY1 (COG3419), PilX2 (COG6006), PilY2 (COG6005)
